Organism: Cellulomonas marina. Proteins placed by automatic annotation (unreviewed entries).

Sub-pathway: 1-deoxy-D-xylulose 5-phosphate from D-glyceraldehyde 3-phosphate and pyruvate
Step 1 of 1: 1-deoxy-D-xylulose-5-phosphate synthase (EC 2.2.1.7). Genes: dxs (SAMN05421867_102143, A0A1I0W3H1)
  D-glyceraldehyde 3-phosphate + pyruvate + H(+) = 1-deoxy-D-xylulose 5-phosphate + CO2 [RHEA:12605]

Pathway: 1-deoxy-D-xylulose 5-phosphate biosynthesis (metabolic intermediate biosynthesis) in Cellulomonas marina.
